Isopentenyl diphosphate biosynthesis via DXP pathway in Tuwongella immobilis

Class: Isoprenoid biosynthesis. Proteins placed by automatic annotation (unreviewed entries).

Sub-pathway: isopentenyl diphosphate from 1-deoxy-D-xylulose 5-phosphate
Step 1 of 6: 1-deoxy-D-xylulose-5-phosphate reductoisomerase (EC 1.1.1.267). Genes: dxr (GMBLW1_48480, A0A6C2YTV2)
  2-C-methyl-D-erythritol 4-phosphate + NADP(+) = 1-deoxy-D-xylulose 5-phosphate + NADPH + H(+) [RHEA:13717]
Step 2 of 6: 2-C-methyl-D-erythritol 4-phosphate cytidylyltransferase (EC 2.7.7.60). Genes: ispD (GMBLW1_24700, A0A6C2YIX2)
  2-C-methyl-D-erythritol 4-phosphate + CTP + H(+) = 4-CDP-2-C-methyl-D-erythritol + diphosphate [RHEA:13429]
Step 3 of 6: 4-(cytidine 5'-diphospho)-2-C-methyl-D-erythritol kinase (EC 2.7.1.148). Genes: ispE (GMBLW1_32820, A0A6C2YGP6)
  4-CDP-2-C-methyl-D-erythritol + ATP = 4-CDP-2-C-methyl-D-erythritol 2-phosphate + ADP + H(+) [RHEA:18437]
Step 4 of 6: 2-C-methyl-D-erythritol 2,4-cyclodiphosphate synthase (EC 4.6.1.12). Genes: ispF (GMBLW1_42880, A0A6C2YVH0)
  4-CDP-2-C-methyl-D-erythritol 2-phosphate = 2-C-methyl-D-erythritol 2,4-cyclic diphosphate + CMP [RHEA:23864]
Step 5 of 6: (E)-4-hydroxy-3-methylbut-2-enyl-diphosphate synthase (flavodoxin) (EC 1.17.7.3). Genes: ispG (GMBLW1_14930, A0A6C2YM80)
  (2E)-4-hydroxy-3-methylbut-2-enyl diphosphate + oxidized [flavodoxin] + H2O + 2 H(+) = 2-C-methyl-D-erythritol 2,4-cyclic diphosphate + reduced [flavodoxin] [RHEA:43604]
Step 6 of 6: 4-hydroxy-3-methylbut-2-enyl diphosphate reductase (EC 1.17.7.4). Genes: ispH (GMBLW1_40600, A0A6C2YVD7)
  dimethylallyl diphosphate + 2 oxidized [2Fe-2S]-[ferredoxin] + H2O = (2E)-4-hydroxy-3-methylbut-2-enyl diphosphate + 2 reduced [2Fe-2S]-[ferredoxin] + 2 H(+) [RHEA:24825]
  isopentenyl diphosphate + 2 oxidized [2Fe-2S]-[ferredoxin] + H2O = (2E)-4-hydroxy-3-methylbut-2-enyl diphosphate + 2 reduced [2Fe-2S]-[ferredoxin] + 2 H(+) [RHEA:24488]
